L-lysine biosynthesis via DAP pathway in Tropicimonas sediminicola

Class: Amino-acid biosynthesis. Proteins placed by automatic annotation (unreviewed entries).

Sub-pathway: (S)-tetrahydrodipicolinate from L-aspartate
Step 1 of 4: aspartate kinase (EC 2.7.2.4). Genes: SAMN05421757_107233 (A0A239KPB6)
  L-aspartate + ATP = 4-phospho-L-aspartate + ADP [RHEA:23776]
Step 2 of 4: aspartate-semialdehyde dehydrogenase (EC 1.2.1.11). Genes: asd (SAMN05421757_108253, A0A239L472)
  L-aspartate 4-semialdehyde + phosphate + NADP(+) = 4-phospho-L-aspartate + NADPH + H(+) [RHEA:24284]
Step 3 of 4: 4-hydroxy-tetrahydrodipicolinate synthase (EC 4.3.3.7). Genes: dapA (SAMN05421757_104494, A0A239IPV8)
  L-aspartate 4-semialdehyde + pyruvate = (2S,4S)-4-hydroxy-2,3,4,5-tetrahydrodipicolinate + H2O + H(+) [RHEA:34171]
Step 4 of 4: 4-hydroxy-tetrahydrodipicolinate reductase (EC 1.17.1.8). Genes: dapB (SAMN05421757_104436, A0A239IM28)
  (S)-2,3,4,5-tetrahydrodipicolinate + NADP(+) + H2O = (2S,4S)-4-hydroxy-2,3,4,5-tetrahydrodipicolinate + NADPH + H(+) [RHEA:35331]
  (S)-2,3,4,5-tetrahydrodipicolinate + NAD(+) + H2O = (2S,4S)-4-hydroxy-2,3,4,5-tetrahydrodipicolinate + NADH + H(+) [RHEA:35323]

Sub-pathway: LL-2,6-diaminopimelate from (S)-tetrahydrodipicolinate (succinylase route)
Step 1 of 3: 2,3,4,5-tetrahydropyridine-2,6-dicarboxylate N-succinyltransferase (EC 2.3.1.117). Genes: dapD (SAMN05421757_10844, A0A239KV46)
  (S)-2,3,4,5-tetrahydrodipicolinate + succinyl-CoA + H2O = (S)-2-succinylamino-6-oxoheptanedioate + CoA [RHEA:17325]
Step 3 of 3: succinyl-diaminopimelate desuccinylase (EC 3.5.1.18). Genes: SAMN05421757_101303 (A0A239CJ67), dapE (SAMN05421757_10839, A0A239KXJ3)
  N-succinyl-(2S,6S)-2,6-diaminopimelate + H2O = (2S,6S)-2,6-diaminopimelate + succinate [RHEA:22608]

Sub-pathway: DL-2,6-diaminopimelate from LL-2,6-diaminopimelate
Step 1 of 1: diaminopimelate epimerase (EC 5.1.1.7). Genes: dapF (SAMN05421757_105124, A0A239J663)
  (2S,6S)-2,6-diaminopimelate = meso-2,6-diaminopimelate [RHEA:15393]

Sub-pathway: L-lysine from DL-2,6-diaminopimelate
Step 1 of 1: diaminopimelate decarboxylase (EC 4.1.1.20). Genes: lysA (SAMN05421757_101127, A0A239C9F6)
  meso-2,6-diaminopimelate + H(+) = L-lysine + CO2 [RHEA:15101]
